Pathway: RNA polymerase - Leptotrichia rugosa
KEGG pathway lrug03020
Organism: Leptotrichia rugosa (Prokaryotes > Bacteria > Fusobacteriota > Leptotrichia)
Genes are placed on KEGG's reference pathway by orthology. The organism may not use every step.
Only part of this genome's gene assignments is listed here.
Class: Genetic Information Processing > Transcription

[Genes]
* rpoB (AB8B22_03135): DNA-directed RNA polymerase subunit beta [K03043; EC 2.7.7.6]
* rpoC (AB8B22_03140): DNA-directed RNA polymerase subunit beta' [K03046; EC 2.7.7.6]
* rpoZ (AB8B22_03150): DNA-directed RNA polymerase subunit omega [K03060; EC 2.7.7.6]
